phosphatidylethanolamine biosynthesis I

Organism: Escherichia coli Nissle 1917
Source: ECOL316435-WGSCyc 22.0 (computationally predicted pathway/genome database)

Identifier: PWY-5669
Pathway class: Phosphatidylethanolamine Biosynthesis
Part of: phospholipid biosynthesis I; cardiolipin and phosphatidylethanolamine biosynthesis (Xanthomonas)
Linked pathways: a CDP-diacylglycerol -> CDP-diacylglycerol biosynthesis I
Evidence: computational

Steps:
1. a CDP-diacylglycerol + L-serine => CMP + a 3-O-sn-phosphatidyl-L-serine + H+ (EC 2.7.8.8; PHOSPHASERSYN-RXN)
   enzyme: CDP-diacylglycerol--serine O-phosphatidyltransferase, encoded by GNBM-557
2. a 3-O-sn-phosphatidyl-L-serine + H+ => an L-1-phosphatidylethanolamine + CO2 (EC 4.1.1.65; PHOSPHASERDECARB-RXN)
   enzyme: Phosphatidylserine decarboxylase, encoded by GNBM-2733

Genes (2): GNBM-557, GNBM-2733
